One subsystem of EMBL GEMs Cesiribacter andamanensis AMV16, a genome-scale metabolic model of Cesiribacter andamanensis AMV16: 43 reactions and 26 genes.
The model file names no subsystems; reactions are grouped by the subsystem or pathway that their identifiers have in BiGG, VMH, KEGG or MetaCyc, so a group may be only a fragment of its pathway.

1. 2 Phosphoglycolate transport inout via proton symport
   H+ [extracellular space] + 2-Phosphoglycolate [extracellular space] <=> 2-Phosphoglycolate [cytosol] + H+ [cytosol]

2. L arabinitol transport via passive diffusion
   L Arabinitol [extracellular space] <=> L Arabinitol [cytosol]

3. L-arabinose transport via proton symport
   L-Arabinose [extracellular space] + H+ [extracellular space] <=> L-Arabinose [cytosol] + H+ [cytosol]
   Genes: WP_040395881.1

4. L aspartate reversible transport via proton symport
   L-Aspartate [extracellular space] + H+ [extracellular space] <=> L-Aspartate [cytosol] + H+ [cytosol]
   Genes: WP_009197436.1

5. Cadminum transport out via antiport
   Cadmium [cytosol] + H+ [extracellular space] + Potassium [extracellular space] => H+ [cytosol] + Potassium [cytosol] + Cadmium [extracellular space]
   Genes: WP_009196352.1

6. Cobalt (Co+2) transport via diffusion (extracellular to cytoplasm)
   Co2+ [cytosol] <=> Co2+ [extracellular space]
   Genes: WP_009196848.1

7. Copper export via ATPase, EC 3.6.3.4
   ATP [cytosol] + Cu2+ [cytosol] + H2O [cytosol] => ADP [cytosol] + H+ [cytosol] + Phosphate [cytosol] + Cu2+ [extracellular space]
   Genes: WP_009193798.1 or WP_083879690.1

8. Cytidine transport in via proton symport
   Cytidine [extracellular space] + H+ [extracellular space] => Cytidine [cytosol] + H+ [cytosol]
   Genes: WP_009195823.1

9. Dextrin transport in via proton symport
   H+ [extracellular space] + Dextrin [extracellular space] => H+ [cytosol] + Dextrin [cytosol]

10. Iron (II) transport via ABC system
   ATP [cytosol] + H2O [cytosol] + Fe2+ [extracellular space] => ADP [cytosol] + Fe2+ [cytosol] + H+ [cytosol] + Phosphate [cytosol]
   Genes: WP_009194301.1 or WP_009196081.1 or (WP_009194300.1 and WP_009196093.1)

11. Iron  III  dicitrate transport via ABC system
   ATP [cytosol] + H2O [cytosol] + 2 Citrate [extracellular space] + Fe3+ [extracellular space] => ADP [cytosol] + 2 Citrate [cytosol] + Fe3+ [cytosol] + H+ [cytosol] + Phosphate [cytosol]
   Genes: WP_009194116.1

12. D galactose transport in via proton symport
   D-Galactose [extracellular space] + H+ [extracellular space] => D-Galactose [cytosol] + H+ [cytosol]
   Genes: WP_009196131.1 or WP_040395881.1

13. Galactitol transport via PEP:Pyr PTS
   Phosphoenolpyruvate [cytosol] + Galactitol [extracellular space] => Galactitol 1-phosphate [cytosol] + Pyruvate [cytosol]

14. D-galacturonate transport via proton symport, reversible
   D-Galacturonate [extracellular space] + H+ [extracellular space] <=> D-Galacturonate [cytosol] + H+ [cytosol]

15. D gluconate transport via proton symport
   H+ [extracellular space] + D Gluconate [extracellular space] => H+ [cytosol] + D Gluconate [cytosol]
   Genes: WP_009193622.1

16. D-gluconate transport via proton symport, reversible
   D-Gluconate [extracellular space] + H+ [extracellular space] <=> D-Gluconate [cytosol] + H+ [cytosol]

17. Glucan transport via ATP transporter
   ATP [cytosol] + H2O [cytosol] + Beta-1,3/1,4-glucan (Barley, n=6, Glc beta1->3,4 Glc) [extracellular space] => ADP [cytosol] + H+ [cytosol] + Phosphate [cytosol] + Beta-1,3/1,4-glucan (Barley, n=6, Glc beta1->3,4 Glc) [cytosol]

18. Glucan transport via ATP transporter
   ATP [cytosol] + H2O [cytosol] + Beta-1,3/1,4-glucan (Barley, n=4, Glc beta1->3,4 Glc) [extracellular space] => ADP [cytosol] + H+ [cytosol] + Phosphate [cytosol] + Beta-1,3/1,4-glucan (Barley, n=4, Glc beta1->3,4 Glc) [cytosol]

19. L glutamate transport via proton symport  reversible
   L-Glutamate [extracellular space] + H+ [extracellular space] <=> L-Glutamate [cytosol] + H+ [cytosol]
   Genes: WP_009195585.1 or WP_009197436.1

20. Na+/glutamate symport
   L-Glutamate [extracellular space] + Sodium [extracellular space] => L-Glutamate [cytosol] + Sodium [cytosol]
   Genes: WP_009195585.1 or WP_009197436.1

21. Hexadecanoate transport via proton symport
   H+ [periplasm] + Hexadecanoate (n-C16:0) [periplasm] => H+ [cytosol] + Hexadecanoate (n-C16:0) [cytosol]
   Genes: WP_009194661.1 or WP_009197302.1

22. Hexanesulfonate transport via ABC system
   ATP [cytosol] + H2O [cytosol] + Hexanesulfonate [extracellular space] => ADP [cytosol] + H+ [cytosol] + Phosphate [cytosol] + Hexanesulfonate [cytosol]

23. Ydroxyphenylacetate transport in via proton symporter
   H+ [extracellular space] + 4-Hydroxyphenylacetate [extracellular space] <=> H+ [cytosol] + 4-Hydroxyphenylacetate [cytosol]

24. Indoleacetaldehyde transport  extracellular
   Indole 3 acetaldehyde [cytosol] <=> Indole 3 acetaldehyde [extracellular space]

25. Inositol transport in via proton symport
   H+ [extracellular space] + Myo-Inositol [extracellular space] <=> H+ [cytosol] + Myo-Inositol [cytosol]

26. Potassium transport via uniport (facilitated diffusion)
   Potassium [extracellular space] => Potassium [cytosol]
   Genes: WP_009194560.1

27. Laminoribiose transport via ABC-transporter
   ATP [cytosol] + H2O [cytosol] + Laminaribiose [extracellular space] => ADP [cytosol] + H+ [cytosol] + Phosphate [cytosol] + Laminaribiose [cytosol]

28. Malate HNa lactate antiporter
   L-Lactate [cytosol] + Sodium [cytosol] + 2 H+ [extracellular space] + L-Malate [extracellular space] => 2 H+ [cytosol] + L-Malate [cytosol] + L-Lactate [extracellular space] + Sodium [extracellular space]
   Genes: WP_009193572.1

29. MAN1P transport inout via proton symport
   H+ [extracellular space] + D-Mannose 1-phosphate [extracellular space] <=> H+ [cytosol] + D-Mannose 1-phosphate [cytosol]

30. Magnesium transport in/out via permease (no H+)
   Magnesium [extracellular space] => Magnesium [cytosol]
   Genes: WP_009195523.1 or WP_009196848.1

31. Manganese transport in via proton symport
   H+ [extracellular space] + Mn2+ [extracellular space] => H+ [cytosol] + Mn2+ [cytosol]
   Genes: WP_009193618.1

32. Nickel transport via ABC system, EC 3.6.3.24
   ATP [cytosol] + H2O [cytosol] + Nickel [extracellular space] => ADP [cytosol] + H+ [cytosol] + Nickel [cytosol] + Phosphate [cytosol]

33. Phosphate transport in/out via three Na+ symporter
   3 Sodium [extracellular space] + Phosphate [extracellular space] => 3 Sodium [cytosol] + Phosphate [cytosol]
   Genes: WP_009194398.1

34. Inorganic diphosphatase (sodium translocation)
   H2O [cytosol] + Sodium [cytosol] + Diphosphate [cytosol] => H+ [cytosol] + 2 Phosphate [cytosol] + Sodium [extracellular space]
   Genes: WP_009194379.1

35. Raffinose transport in via proton symport
   H+ [extracellular space] + Raffinose [extracellular space] => H+ [cytosol] + Raffinose [cytosol]

36. Sulfate transport in via proton symport
   H+ [extracellular space] + Sulfate [extracellular space] => H+ [cytosol] + Sulfate [cytosol]
   Genes: WP_009196151.1 or WP_009196281.1

37. Sulfur diffusion
   Sulfur [extracellular space] <=> Sulfur [cytosol]
   Genes: none (spontaneous)

38. Thymidine transport in via proton symport
   H+ [extracellular space] + Thymidine [extracellular space] => H+ [cytosol] + Thymidine [cytosol]
   Genes: WP_009195823.1

39. Xylotriose ABC transport
   ATP [cytosol] + H2O [cytosol] + Xylotriose [extracellular space] => ADP [cytosol] + H+ [cytosol] + Phosphate [cytosol] + Xylotriose [cytosol]

40. Oligo-xylan ABC transport
   ATP [cytosol] + H2O [cytosol] + Xylan (4 backbone units, 1 glcur side chain) [extracellular space] => ADP [cytosol] + H+ [cytosol] + Phosphate [cytosol] + Xylan (4 backbone units, 1 glcur side chain) [cytosol]

41. Xylobiose ABC transport
   ATP [cytosol] + H2O [cytosol] + Xylobiose [extracellular space] => ADP [cytosol] + H+ [cytosol] + Phosphate [cytosol] + Xylobiose [cytosol]

42. D-xylose transport in via proton symport
   H+ [extracellular space] + D-Xylose [extracellular space] => H+ [cytosol] + D-Xylose [cytosol]
   Genes: WP_009196688.1 or WP_040395881.1

43. Zinc transport out via antiport
   Zinc [cytosol] + H+ [extracellular space] + Potassium [extracellular space] => H+ [cytosol] + Potassium [cytosol] + Zinc [extracellular space]
   Genes: WP_009196352.1

Genes: WP_040395881.1, WP_009197436.1, WP_009196352.1, WP_009196848.1, WP_009193798.1, WP_083879690.1, WP_009195823.1, WP_009194301.1, WP_009196081.1, WP_009194300.1, WP_009196093.1, WP_009194116.1, WP_009196131.1, WP_009193622.1, WP_009195585.1, WP_009194661.1, WP_009197302.1, WP_009194560.1, WP_009193572.1, WP_009195523.1, WP_009193618.1, WP_009194398.1, WP_009194379.1, WP_009196151.1, WP_009196281.1, WP_009196688.1

Subsystem: Transport